Glycine cleavage in Infirmifilum uzonense 1807-2

Genome GCF_000993805.1 (Crenarchaeota); 1 of 5 orthologous groups present.

- Lpd, Dihydrolipoyl dehydrogenase (COG1249; EC 1.8.1.4): MA03_RS01505 (WP_191118643.1, 468 aa), MA03_RS01995 (WP_052883670.1, 447 aa)
Not found in this genome: GcvP1 (COG0403), GcvP2 (COG1003), GcvT (COG0404), GcvH (COG0509)
